Gut microbiome atlas model msp_0915c: Phenylalanine, tyrosine and tryptophan biosynthesis
Organism: unclassified Candidatus Gastranaerophilales (metagenomic species pangenome msp_0915c)
13 reactions.
The model file names no subsystems; reactions are grouped by the subsystem or pathway that their identifiers have in BiGG, VMH, KEGG or MetaCyc, so a group may be only a fragment of its pathway.

1. L-Arogenate hydro-lyase (decarboxylating), EC 4.2.1.51, 4.2.1.91
   H+ + Pretyrosine → H2O + CO2 + L-Phenylalanine  (cytosol)

2. L-arogenate:NAD+ oxidoreductase, EC 1.3.1.43, 1.3.1.78, 1.3.1.79
   NADP + Pretyrosine → NADPH + CO2 + L-Tyrosine  (cytosol)

3. Phosphoenolpyruvate:D-erythrose-4-phosphate, EC 2.5.1.54, 4.1.2.15
   H2O + Phosphoenolpyruvate + D-Erythrose4-phosphate → Phosphate + H+ + DAHP  (cytosol)

4. 2-Dehydro-3-deoxy-D-arabino-heptonate 7-phosphate phosphate-lyase, EC 4.2.3.4, 4.6.1.3
   DAHP → Phosphate + H+ + 5-Dehydroquinate  (cytosol)

5. 3-Dehydroquinate hydro-lyase, EC 4.2.1.10
   5-Dehydroquinate → H2O + 3-Dehydroshikimate  (cytosol)

6. ATP:shikimate 3-phosphotransferase, EC 2.7.1.71
   ATP + Shikimate → ADP + 3-phosphoshikimate  (cytosol)

7. Phosphoenolpyruvate:3-phosphoshikimate, EC 2.5.1.19
   Phosphoenolpyruvate + 3-phosphoshikimate ⇌ Phosphate + H+ + 5-O--1-Carboxyvinyl-3-phosphoshikimate  (cytosol)

8. 5-O-(1-Carboxyvinyl)-3-phosphoshikimate phosphate-lyase, EC 4.2.3.5
   5-O--1-Carboxyvinyl-3-phosphoshikimate → Phosphate + H+ + Chorismate  (cytosol)

9. Chorismate pyruvate-lyase (amino-accepting), EC 4.1.3.27
   NH3 + Chorismate → H2O + Pyruvate + H+ + Anthranilate  (cytosol)

10. Chorismate pyruvate-lyase (amino-accepting), EC 4.1.3.27
   L-Glutamine + Chorismate → Pyruvate + L-Glutamate + H+ + Anthranilate  (cytosol)

11. Chorismate pyruvatemutase, EC 5.4.99.5
   Chorismate → Prephenate  (cytosol)

12. Prephenate hydro-lyase (decarboxylating), EC 4.2.1.51, 4.2.1.91
   H+ + Prephenate → H2O + CO2 + Phenylpyruvate  (cytosol)

13. Prephenate:NAD+ oxidoreductase(decarboxylating), EC 1.3.1.12, 1.3.1.43, 1.3.1.52
   NAD + Prephenate → NADH + CO2 + p-hydroxyphenylpyruvate  (cytosol)